Organism: Ruegeria pomeroyi DSS-3
Source: RPOM246200Cyc 24.0 (computationally predicted pathway/genome database)

Reactions in order:
1. S-adenosyl-L-methionine + demethylmenaquinol-8 => menaquinol-8 + H+ + S-adenosyl-L-homocysteine (EC 2.1.1.163)
   enzyme: bifunctional demethylmenaquinone methyltransferase/2-methoxy-6-polyprenyl-1,4-benzoquinol methylase, encoded by SPO_RS00745

Genes (1): SPO_RS00745

The pathway described above is: menaquinol-8 biosynthesis

Identifier: MENAQUINONESYN-PWY
Synonyms: vitamin K2 biosynthesis I; menaquinone-8 biosynthesis
Pathway class: Menaquinol Biosynthesis
Evidence: computational
